Propanoate degradation in Idiomarina tyrosinivorans

Class: Organic acid metabolism. Proteins placed by automatic annotation (unreviewed entries).

Member: aconitate hydratase (EC 4.2.1.3); 2-methylisocitrate dehydratase (EC 4.2.1.99). Genes: acnB (CWI84_07030, A0A432ZQE3)
  citrate = D-threo-isocitrate [RHEA:10336]
  (2S,3R)-3-hydroxybutane-1,2,3-tricarboxylate = 2-methyl-cis-aconitate + H2O [RHEA:17941]
Member: methylisocitrate lyase (EC 4.1.3.30). Genes: prpB (CWI84_01380, A0A432ZU73)
  (2S,3R)-3-hydroxybutane-1,2,3-tricarboxylate = pyruvate + succinate [RHEA:16809]
Member: 2-methylcitrate dehydratase (EC 4.2.1.79). Genes: prpD (CWI84_00900, A0A432ZTW1)
  (2S,3S)-2-methylcitrate = 2-methyl-cis-aconitate + H2O [RHEA:17725]
